Organism: Empedobacter falsenii. Proteins placed by automatic annotation (unreviewed entries).

Other members. Genes: FH779_04515 (A0A7H9DRM3)

Pathway: DNA replication (genetic information processing) in Empedobacter falsenii.
